# Alanine, aspartate and glutamate metabolism - Nonomuraea coxensis
KEGG pathway ncx00250
Organism: Nonomuraea coxensis (Prokaryotes > Bacteria > Actinomycetota > Nonomuraea)
Projected from a reference pathway through KEGG orthologs, so not all of it need apply to this organism.
Class: Metabolism > Amino acid metabolism

[GABA (gamma-Aminobutyrate) shunt (module M00027, partly present)]
Step 1: L-Glutamate => 4-Aminobutanoate. Reaction R00261. No gene is listed for this step.
Step 2: 4-Aminobutanoate <=> Succinate semialdehyde. 4-Aminobutanoate + 2-Oxoglutarate <=> Succinate semialdehyde + L-Glutamate (R01648, EC 2.6.1.19). Catalysed by 4-aminobutyrate aminotransferase: argD1 (Nocox_09270); 4-aminobutyrate aminotransferase / (S)-3-amino-2-methylpropionate transaminase / 5-aminovalerate transaminase: davT (Nocox_09290).
Step 3: Succinate semialdehyde => Succinate. Succinate semialdehyde + NAD+ + H2O <=> Succinate + NADH + H+ (R00713, EC 1.2.1.16). Catalysed by succinate-semialdehyde dehydrogenase / glutarate-semialdehyde dehydrogenase: gabD1 (Nocox_04645). Alternatively: Succinate semialdehyde + NADP+ + H2O <=> Succinate + NADPH + H+ (R00714, EC 1.2.1.16, 1.2.1.79). Catalysed by succinate-semialdehyde dehydrogenase / glutarate-semialdehyde dehydrogenase: gabD1.

[Further reactions]
* L-Glutamate <=> Ammonia + 2-Oxoglutarate. L-Glutamate + NAD+ + H2O <=> 2-Oxoglutarate + Ammonia + NADH + H+ (R00243, EC 1.4.1.2, 1.4.1.3). Catalysed by glutamate dehydrogenase (NAD(P)+): gdhA1 (Nocox_10970); glutamate dehydrogenase: gdhB2 (Nocox_06395).
* L-Glutamate <=> Ammonia + 2-Oxoglutarate. L-Glutamate + NADP+ + H2O <=> 2-Oxoglutarate + Ammonia + NADPH + H+ (R00248, EC 1.4.1.13, 1.4.1.3, 1.4.1.4). Catalysed by glutamate dehydrogenase (NAD(P)+): gdhA1; glutamate dehydrogenase (NADP+): gdhA2 (Nocox_33065); glutamate synthase (NADPH) large chain: gltB1 (Nocox_15710); glutamate synthase (NADPH) small chain: gltB2 (Nocox_15715).
* L-Glutamine + 2-Oxoglutarate => L-Glutamate. 2 L-Glutamate + NADP+ <=> L-Glutamine + 2-Oxoglutarate + NADPH + H+ (R00114, EC 1.4.1.13). Catalysed by glutamate synthase (NADPH) large chain: gltB1; glutamate synthase (NADPH) small chain: gltB2.
* L-Glutamate => L-Glutamine. ATP + L-Glutamate + Ammonia <=> ADP + Orthophosphate + L-Glutamine (R00253, EC 6.3.1.2). Catalysed by glutamine synthetase: glnA1 (Nocox_08450), glnA2 (Nocox_14300), glnA3 (Nocox_14385), glnA4 (Nocox_15595), glnII (Nocox_29285), glnA5 (Nocox_33230).
* L-Glutamine => Ammonia + L-Glutamate. L-Glutamine + H2O <=> L-Glutamate + Ammonia (R00256, EC 3.5.1.2, 6.3.5.5). Catalysed by glutaminase: glsA1 (Nocox_37750); carbamoyl-phosphate synthase large subunit: carB2 (Nocox_15095); carbamoyl-phosphate synthase small subunit: carA2 (Nocox_15090); phosphoribosylformylglycinamidine synthase subunit PurQ / glutaminase: purQ (Nocox_39350).
* L-Glutamine => Carbamoyl phosphate. 2 ATP + L-Glutamine + HCO3- + H2O <=> 2 ADP + Orthophosphate + L-Glutamate + Carbamoyl phosphate (R00575, EC 6.3.5.5). Catalysed by carbamoyl-phosphate synthase large subunit: carB2; carbamoyl-phosphate synthase small subunit: carA2.
* 2-Oxoglutaramate => 2-Oxoglutarate. 2-Oxoglutaramate + H2O <=> 2-Oxoglutarate + Ammonia (R00269, EC 3.5.1.3). Catalysed by omega-amidase: Nocox_27300.
* L-Glutamine => D-Glucosamine 6-phosphate. L-Glutamine + D-Fructose 6-phosphate <=> L-Glutamate + D-Glucosamine 6-phosphate (R00768, EC 2.6.1.16). Catalysed by glutamine---fructose-6-phosphate transaminase (isomerizing): glmS4 (Nocox_06195), glmS5 (Nocox_28600).
* L-Glutamine => 5-Phosphoribosylamine. 5-Phosphoribosylamine + Diphosphate + L-Glutamate <=> L-Glutamine + 5-Phospho-alpha-D-ribose 1-diphosphate + H2O (R01072, EC 2.4.2.14). Catalysed by amidophosphoribosyltransferase: purF (Nocox_39420).
* (S)-1-Pyrroline-5-carboxylate <=> L-Glutamate. (S)-1-Pyrroline-5-carboxylate + NAD+ + 2 H2O <=> L-Glutamate + NADH + H+ (R00707, EC 1.2.1.88). Catalysed by 1-pyrroline-5-carboxylate dehydrogenase: rocA1 (Nocox_16215).
* (S)-1-Pyrroline-5-carboxylate <=> L-Glutamate. (S)-1-Pyrroline-5-carboxylate + NADP+ + 2 H2O <=> L-Glutamate + NADPH + H+ (R00708, EC 1.2.1.88). Catalysed by 1-pyrroline-5-carboxylate dehydrogenase: rocA1.
* Pyruvate => L-Alanine. L-Alanine + NAD+ + H2O <=> Pyruvate + Ammonia + NADH + H+ (R00396, EC 1.4.1.1). Catalysed by alanine dehydrogenase: ald1 (Nocox_06625), ald2 (Nocox_14050).
* 2-Oxosuccinamate => Oxaloacetate. 2-Oxosuccinamate + H2O <=> Oxaloacetate + Ammonia (R00348, EC 3.5.1.3). Catalysed by omega-amidase: Nocox_27300.
* L-Aspartate <=> Oxaloacetate. L-Aspartate + 2-Oxoglutarate <=> Oxaloacetate + L-Glutamate (R00355, EC 2.6.1.1). Catalysed by aspartate aminotransferase: Nocox_04130, Nocox_42010.
* L-Aspartate => Oxaloacetate. L-Aspartate + H2O + Oxygen <=> Oxaloacetate + Ammonia + Hydrogen peroxide (R00357, EC 1.4.3.16). Catalysed by L-aspartate oxidase: nadB (Nocox_40970).
* L-Aspartate <=> D-Aspartate (R00491, EC 5.1.1.13). Catalysed by aspartate racemase: Nocox_10665, Nocox_38050.
* L-Aspartate <=> L-Asparagine. ATP + L-Aspartate + L-Glutamine + H2O <=> AMP + Diphosphate + L-Asparagine + L-Glutamate (R00578, EC 6.3.5.4). Catalysed by asparagine synthase (glutamine-hydrolysing): asnO (Nocox_12720), asnB (Nocox_32690).
* L-Aspartate => N6-(1,2-Dicarboxyethyl)-AMP. GTP + IMP + L-Aspartate <=> GDP + Orthophosphate + N6-(1,2-Dicarboxyethyl)-AMP (R01135, EC 6.3.4.4). Catalysed by adenylosuccinate synthase: purA (Nocox_01280).
* N6-(1,2-Dicarboxyethyl)-AMP => Fumarate. N6-(1,2-Dicarboxyethyl)-AMP <=> Fumarate + AMP (R01083, EC 4.3.2.2). Catalysed by adenylosuccinate lyase: purB (Nocox_21590).
* L-Aspartate => N-Carbamoyl-L-aspartate. Carbamoyl phosphate + L-Aspartate <=> Orthophosphate + N-Carbamoyl-L-aspartate (R01397, EC 2.1.3.2). Catalysed by aspartate carbamoyltransferase catalytic subunit: pyrB (Nocox_15080).
* L-Aspartate => N-(L-Arginino)succinate. ATP + L-Citrulline + L-Aspartate <=> AMP + Diphosphate + N-(L-Arginino)succinate (R01954, EC 6.3.4.5). Catalysed by argininosuccinate synthase: argG (Nocox_24110).
* N-(L-Arginino)succinate => Fumarate. N-(L-Arginino)succinate <=> Fumarate + L-Arginine (R01086, EC 4.3.2.1). Catalysed by argininosuccinate lyase: argH1 (Nocox_19995), argH2 (Nocox_27170).
